Carbohydrate-active enzymes of one genome, by CAZy family (locus or protein name [GenBank protein]).
Glycoside Hydrolases (GH) in 1 proteins

GHnc (1): phiNJ2_0023 [AFU88683.1]

The entry described above is Streptococcus phage phiNJ2.